AMP biosynthesis via de novo pathway in Filobasidium floriforme

Class: Purine metabolism. Proteins placed by automatic annotation (unreviewed entries).

Sub-pathway: AMP from IMP
Step 2 of 2: adenylosuccinate lyase (EC 4.3.2.2). Genes: FFLO_02352 (A0A8K0JP00)
  (2S)-2-[5-amino-1-(5-phospho-beta-D-ribosyl)imidazole-4-carboxamido]succinate = 5-amino-1-(5-phospho-beta-D-ribosyl)imidazole-4-carboxamide + fumarate [RHEA:23920]
  N(6)-(1,2-dicarboxyethyl)-AMP = fumarate + AMP [RHEA:16853]
